Pathway: Novobiocin biosynthesis - Gallibacterium salpingitidis
KEGG pathway gss00401
Organism: Gallibacterium salpingitidis (Prokaryotes > Bacteria > other Gammaproteobacteria > Gallibacterium)
The steps and any description are KEGG's general ones. This genome's genes are matched to them by orthology.
Class: Metabolism > Biosynthesis of other secondary metabolites

Reactions:
L-Tyrosine <=> 3-(4-Hydroxyphenyl)pyruvate. L-Tyrosine + 2-Oxoglutarate <=> 3-(4-Hydroxyphenyl)pyruvate + L-Glutamate (R00734, EC 2.6.1.1, 2.6.1.9). Catalysed by aspartate aminotransferase: NYR30_04875; histidinol-phosphate aminotransferase: hisC (NYR30_02970), hisC (NYR30_09235).
Prephenate => 3-(4-Hydroxyphenyl)pyruvate. Prephenate + NAD+ <=> 3-(4-Hydroxyphenyl)pyruvate + CO2 + NADH + H+ (R01728, EC 1.3.1.12). Catalysed by chorismate mutase / prephenate dehydrogenase: tyrA (NYR30_05820).
